UTP and CTP de novo biosynthesis

Organism: Panicum virgatum
Source: SwitchgrassCyc enzyme list, placed on PMN pathways by enzyme name (computationally predicted pathway/genome database)

Identifier: PWY-7176
Pathway class: Pyrimidine Ribonucleotide De Novo Biosynthesis
Part of: superpathway of pyrimidine deoxyribonucleotides de novo biosynthesis; superpathway of pyrimidine ribonucleosides salvage; superpathway of pyrimidine ribonucleotides de novo biosynthesis; superpathway of pyrimidine nucleobases salvage
Linked pathways: UMP -> pyrimidine nucleobases salvage I -> UMP biosynthesis I; CTP -> pyrimidine deoxyribonucleotides de novo biosynthesis I
Evidence in the reference record: experimental

Summary (from the reference record of this pathway):
General Background Pyrimidine and purine nucleotides are found in all living organisms. They are essential components of nucleic acids, and play a crucial role in growth, development and reproduction, as well as in a large number of essential metabolic progressions such as interconversions from sugars to polysaccharides, glycoproteins and phospholipids [PMID 9576794, 12369616, 16024685, 16669783]. The de novo pyrimidine nucleotide biosynthetic pathway (see UMP biosynthesis I) converts hydrogencarbonate, L-glutamine, L-aspartate and 5-phospho-α-D-ribose 1-diphosphate (PRPP) to UMP (UMP). This pathway appears to be one of the most ancient biochemical pathways as it is evolutionary conserved in all species. UMP is subsequently converted to other pyrimidines, as described in this pathway. About This Pathway The de novo biosynthesis of pyrimidine nucleotides starts with UMP, and proceeds via UDP to UTP. CTP is only formed de novo by deamination of UTP. The first enzyme of the pathway, UMP kinase, catalyzes the phosphorylation of UMP to form UDP. The eukaryotic enzyme also catalyzes the phosphorylation of CMP to CDP, and was thus named UMP/CMP kinase [PMID 15604701]. The next enzyme in the pathway, nucleoside diphosphate kinase (NDK), catalyzes a reaction in which the terminal phosphate of a nucleoside-triphosphate is transferred to a nucleoside-diphosphate - in this case, the transfer of a phosphate from the purine ATP to the pyrimidine UDP, forming UTP. The enzyme has a broad substrate specificity, and is involved in the biosynthesis of several nucleoside-triphosphates, including formation of CTP from CDP. In the plant Arabidopsis thaliana the enzyme is encoded by a small gene family and has been demonstrated to mediate polar auxin transport [PMID 15927941] and interact with other proteins conferring stress tolerance [PMID 12506203]. Interconversion between thymidine and cytidine nucleotides is made possible by the glutamine (or ammonia)-dependent enzyme CTP synthase.

Steps:
1. ATP + UMP => ADP + UDP (EC 2.7.4.22, 2.7.4.14; RXN-12002)
   enzyme: UMP kinase, encoded by Pavir.J683460, Pavir.4KG336400, Pavir.7KG091254, Pavir.4KG031000, Pavir.7KG121745, Pavir.1NG525300, Pavir.5NG643100, Pavir.3KG111200, Pavir.1KG112296, Pavir.7NG215100, Pavir.7NG086400, Pavir.5KG775150, Pavir.4NG008200, Pavir.4NG049100
2. ATP + UDP => ADP + UTP (EC 2.7.4.6; UDPKIN-RXN)
   no enzyme is linked to this step in the database
3. ATP + UTP + L-glutamine + H2O => 2 H+ + ADP + phosphate + CTP + L-glutamate (EC 6.3.4.2; CTPSYN-RXN)
   enzyme: CTP synthetase, encoded by Pavir.4KG175600, Pavir.3NG180570, Pavir.3NG237700, Pavir.5NG284700, Pavir.5NG408280, Pavir.9KG009636, Pavir.3KG314000, Pavir.3KG512000, Pavir.7NG026868, Pavir.5KG429900, Pavir.5KG414400

Genes (25): Pavir.J683460, Pavir.4KG336400, Pavir.7KG091254, Pavir.4KG031000, Pavir.7KG121745, Pavir.1NG525300, Pavir.5NG643100, Pavir.3KG111200, Pavir.1KG112296, Pavir.7NG215100, Pavir.7NG086400, Pavir.5KG775150, Pavir.4NG008200, Pavir.4NG049100, Pavir.4KG175600, Pavir.3NG180570, Pavir.3NG237700, Pavir.5NG284700, Pavir.5NG408280, Pavir.9KG009636, Pavir.3KG314000, Pavir.3KG512000, Pavir.7NG026868, Pavir.5KG429900, Pavir.5KG414400
